Nucleotide Metabolism in Prevotella marshii DSM 16973 JCM 13450
Subsystem of EMBL GEMs Prevotella marshii DSM 16973 JCM 13450, a genome-scale metabolic model of Prevotella marshii DSM 16973 JCM 13450. It holds 3 reactions and 3 genes.
The model file names no subsystems; reactions are grouped by the subsystem or pathway that their identifiers have in BiGG, VMH, KEGG or MetaCyc, so a group may be only a fragment of its pathway.

1. Adenylate kinase (Inorganic triphosphate) (ADK2), EC 2.7.4.3
   AMP + Inorganic triphosphate ⇌ ADP + Diphosphate  (cytosol)
   Genes: WP_006949394.1

2. CMP deaminase (CMPDAi), EC 3.5.4.12
   CMP + H+ + H2O → Ammonium + UMP  (cytosol)
   Genes: WP_006950747.1

3. CTP synthase  NH3 (CTPS1), EC 6.3.4.2
   ATP + Ammonium + UTP → ADP + CTP + 2 H+ + Phosphate  (cytosol)
   Genes: WP_006948701.1